RNA biosynthesis > RNA polymerase II-dependent transcription > transcription co-activation > SAGA complex > SPT recruitment module > component HAF/TAF1
Oryza sativa ssp. indica, MapMan bin assignment (PLAZA 5.0)

Identifier: 15.3.4.3.3.4
Parent bin: RNA biosynthesis > RNA polymerase II-dependent transcription > transcription co-activation > SAGA complex > SPT recruitment module

Genes assigned to this bin (1):
- OsR498G0613055400.01
